Glycolysis in Lentzea kentuckyensis NRRL B 24416
Subsystem of EMBL GEMs Lentzea kentuckyensis NRRL B 24416, a genome-scale metabolic model of Lentzea kentuckyensis NRRL B 24416. It holds 3 reactions and 2 genes.
The model file names no subsystems; reactions are grouped by the subsystem or pathway that their identifiers have in BiGG, VMH, KEGG or MetaCyc, so a group may be only a fragment of its pathway.

- ATP + 2 H+ + 2-Dehydro-D-gluconate → ADP + 6-Phospho-2-dehydro-D-gluconate in the cytosol. Dehydrogluconokinase (EC 2.7.1.13), encoded by WP_086663975.1.
- NADPH + 6-Phospho-2-dehydro-D-gluconate ⇌ 6-Phospho-D-gluconate + 2 H+ + NADP+ in the cytosol. Phosphogluconate 2 dehydrogenase (EC 1.1.1.43), encoded by WP_086665410.1.
- FAD [cytosol] + D-Gluconate [periplasm] ⇌ FADH2 [cytosol] + 2-Dehydro-D-gluconate [periplasm]. GADktpp (EC 1.1.99.3), no gene assigned.